L-phenylalanine degradation in Colletotrichum fioriniae PJ7

Class: Amino-acid degradation. Proteins placed by automatic annotation (unreviewed entries).

Sub-pathway: acetoacetate and fumarate from L-phenylalanine
Step 6 of 6: fumarylacetoacetase (EC 3.7.1.2). Genes: CFIO01_06409 (A0A010QGK9), CFIO01_07807 (A0A010QMJ1)
  4-fumarylacetoacetate + H2O = acetoacetate + fumarate + H(+) [RHEA:10244]

Not placed at a step:
Other members. Genes: CFIO01_12664 (A0A010QLX8), CFIO01_05396 (A0A010REW6), CFIO01_03520 (A0A010RFY0), CFIO01_07806 (A0A010RLI3), CFIO01_08037 (A0A010RRA8)
